One subsystem of AGORA2 Mobiluncus curtisii subsp holmesii ATCC 35242, a genome-scale metabolic model of Mobiluncus curtisii subsp holmesii ATCC 35242, version 2.01: 18 reactions and 26 genes.
Reactions are grouped by the subsystem they have in other AGORA2 strains.

1. 5-dehydro-D-gluconate reductase, EC 1.1.1.69
   5-Dehydro-D-gluconate + H+ + NADPH ⇌ D-gluconate + NADP+  (cytoplasm)
   Genes: HMPREF0576_RS08125 or WP_004007865.1
   MetaNetX MNXR7181

2. gluconokinase, EC 2.7.1.12
   ATP + D-gluconate → 6-Phospho-D-gluconate + ADP + H+  (cytoplasm)
   Genes: WP_004011440.1 or HMPREF0576_RS08110 or HMPREF0576_RS08110 or WP_004011440.1
   Rhea 19436; KEGG R01737; MetaNetX MNXR100390

3. Phosphogluconate Dehydrogenase, EC 1.1.1.351, 1.1.1.44
   6-Phospho-D-gluconate + NADP+ → CO2 + NADPH + D-ribulose 5-phosphate(2-)  (cytoplasm)
   Genes: 887899.3.324_18.peg
   Rhea 10119; KEGG R01528; MetaNetX MNXR100389

4. Ribulose 5-Phosphate 3-Epimerase, EC 5.1.3.1
   D-ribulose 5-phosphate(2-) ⇌ D-xylulose 5-phosphate(2-)  (cytoplasm)
   Genes: WP_004006801.1 or HMPREF0576_RS03170 or WP_004011140.1 or HMPREF0576_RS06050
   KEGG R01529; MetaNetX MNXR104083

5. D-xylulose-5-phosphate:thiamin diphosphate glycolaldehydetransferase
   H+ + Thiamine diphosphate + D-xylulose 5-phosphate(2-) ⇌ alpha,beta-Dihydroxyethyl-ThDP + Glyceraldehyde 3-phosphate  (cytoplasm)
   Genes: WP_004010621.1

6. 2-dehydro-3-deoxy-D-gluconate-6-phosphate, EC 4.1.2.14
   2-Dehydro-3-deoxy-D-gluconate 6-phosphate ⇌ Glyceraldehyde 3-phosphate + Pyruvate  (cytoplasm)
   Genes: 887899.3.325_1.peg
   MetaNetX MNXR55318

7. Transketolase, EC 2.2.1.1
   alpha-D-Ribose 5-phosphate + D-xylulose 5-phosphate(2-) ⇌ Glyceraldehyde 3-phosphate + Sedoheptulose 7-phosphate  (cytoplasm)
   Genes: 887899.3.225_43.peg or 887899.3.226_44.peg or 887899.3.925_42.peg
   MetaNetX MNXR104868

8. Transketolase, EC 2.2.1.1
   D-Erythrose 4-phosphate + D-xylulose 5-phosphate(2-) ⇌ D-Fructose 6-phosphate + Glyceraldehyde 3-phosphate  (cytoplasm)
   Genes: 887899.3.225_43.peg or 887899.3.226_44.peg or 887899.3.925_42.peg
   KEGG R01830; MetaNetX MNXR104869

9. ATPSedoheptulose 7-phosphate 1-phosphotransferase, EC 2.7.1.11
   ATP + Sedoheptulose 7-phosphate → ADP + H+ + Sedoheptulose 1,7-bisphosphate  (cytoplasm)
   Genes: WP_004010349.1
   MetaNetX MNXR4174

10. Sedoheptulose 1,7-bisphosphate D-glyceraldehyde-3-phosphate-lyase, EC 4.1.2.13
   Sedoheptulose 1,7-bisphosphate ⇌ Dihydroxyacetone phosphate + D-Erythrose 4-phosphate  (cytoplasm)
   Genes: HMPREF0576_RS08595
   MetaNetX MNXR2186

11. Ribose-5-Phosphate Isomerase, EC 5.3.1.6
   alpha-D-Ribose 5-phosphate ⇌ D-ribulose 5-phosphate(2-)  (cytoplasm)
   Genes: 887899.3.1296_40.peg
   MetaNetX MNXR104084

12. Deoxyribokinase, EC 2.7.1.15
   ATP + 2-deoxy-D-ribose → 2-deoxy-D-ribose 5-phosphate(2-) + ADP + H+  (cytoplasm)
   Genes: HMPREF0576_RS08365 or WP_004007910.1
   Rhea 30874; KEGG R02750; MetaNetX MNXR97781

13. ATP:Sedoheptulose 1-Phosphotransferase, EC 2.7.1.3
   Sedoheptulose + ATP ⇌ Sedoheptulose 1-phosphate + ADP + H+  (cytoplasm)
   Genes: HMPREF0576_RS00915 or HMPREF0576_RS08230
   KEGG R03819

14. L-idonate 5-dehydrogenase, EC 1.1.1.264
   5-Dehydro-D-gluconate + H+ + NADH ⇌ L-Idonate + NAD+  (cytoplasm)
   Genes: HMPREF0576_RS08130 or HMPREF0576_RS08130
   MetaNetX MNXR21918

15. L-indonate 5-dehydrogenase (NADP), EC 1.1.1.264
   5-Dehydro-D-gluconate + H+ + NADPH → L-Idonate + NADP+  (cytoplasm)
   Genes: HMPREF0576_RS08130 or HMPREF0576_RS08130
   MetaNetX MNXR6719

16. Ribokinase, EC 2.7.1.15
   ATP + D-ribose → ADP + H+ + alpha-D-Ribose 5-phosphate  (cytoplasm)
   Genes: WP_004007910.1 or HMPREF0576_RS08365
   MetaNetX MNXR103431

17. Phosphoribosylpyrophosphate Synthetase, EC 2.7.6.1
   ATP + alpha-D-Ribose 5-phosphate ⇌ AMP + H+ + 5-Phospho-alpha-D-ribose 1-diphosphate  (cytoplasm)
   Genes: HMPREF0576_RS00080 or WP_004008462.1
   MetaNetX MNXR103215

18. Xylulokinase, EC 2.7.1.17
   ATP + D-xylulose → ADP + H+ + D-xylulose 5-phosphate(2-)  (cytoplasm)
   Genes: HMPREF0576_RS08605 or HMPREF0576_RS00855
   KEGG R01639; MetaNetX MNXR105255

Genes: HMPREF0576_RS08125, WP_004007865.1, HMPREF0576_RS08365, WP_004007910.1, 887899.3.325_1.peg, HMPREF0576_RS08595, 887899.3.324_18.peg, WP_004011440.1, HMPREF0576_RS08110, HMPREF0576_RS00915, HMPREF0576_RS08230, HMPREF0576_RS08130, WP_004010349.1, HMPREF0576_RS00080, WP_004008462.1, WP_004006801.1, HMPREF0576_RS03170, WP_004011140.1, HMPREF0576_RS06050, 887899.3.1296_40.peg, WP_004010621.1, 887899.3.225_43.peg, 887899.3.226_44.peg, 887899.3.925_42.peg, HMPREF0576_RS08605, HMPREF0576_RS00855

Subsystem: Pentose phosphate pathway